Gut microbiome atlas model msp_1082: Purine metabolism
Organism: unclassified Clostridiales 1 (metagenomic species pangenome msp_1082)
44 reactions.
The model file names no subsystems; reactions are grouped by the subsystem or pathway that their identifiers have in BiGG, VMH, KEGG or MetaCyc, so a group may be only a fragment of its pathway.

reaction | equation | compartment | EC | gene rule | PMID
rxn00062: ATP phosphohydrolase (protein-secreting) | H2O + ATP => ADP + Phosphate + H+ | cytosol | 3.6.1.3, 3.6.1.5, 3.6.1.8, 3.6.1.15, 3.6.3.1, 3.6.3.2, 3.6.3.3, 3.6.3.4, 3.6.3.5, 3.6.3.6, 3.6.3.7, 3.6.3.8, 3.6.3.9, 3.6.3.10, 3.6.3.11, 3.6.3.12, 3.6.3.14, 3.6.3.15, 3.6.3.16, 3.6.3.17, 3.6.3.18, 3.6.3.19, 3.6.3.20, 3.6.3.21, 3.6.3.22, 3.6.3.23, 3.6.3.24, 3.6.3.25, 3.6.3.26, 3.6.3.27, 3.6.3.28, 3.6.3.29, 3.6.3.30, 3.6.3.31, 3.6.3.32, 3.6.3.33, 3.6.3.34, 3.6.3.35, 3.6.3.36, 3.6.3.37, 3.6.3.38, 3.6.3.39, 3.6.3.40, 3.6.3.41, 3.6.3.42, 3.6.3.43, 3.6.3.44, 3.6.3.46, 3.6.3.47, 3.6.3.48, 3.6.3.49, 3.6.3.50, 3.6.3.51, 3.6.3.52, 3.6.3.53, 3.6.4.1, 3.6.4.2, 3.6.4.3, 3.6.4.4, 3.6.4.5, 3.6.4.6, 3.6.4.7, 3.6.4.8, 3.6.4.9, 3.6.4.10, 3.6.4.11, 3.6.1.- | - | -
rxn00097: ATP:AMP phosphotransferase | ATP + AMP <=> 2 ADP | cytosol | 2.7.4.3 | - | -
rxn00132: Adenosine 5'-monophosphate phosphohydrolase | H2O + AMP => Phosphate + H+ + Adenosine | cytosol | 3.1.3.5, 3.1.3.5 | - | -
rxn01138: Adenosine:orthophosphate ribosyltransferase | Phosphate + H+ + Adenosine <=> Adenine + Ribose 1-phosphate | cytosol | 2.4.2.1 | - | -
rxn00139: AMP:pyrophosphate phosphoribosyltransferase | PRPP + Adenine => PPi + AMP | cytosol | 2.4.2.7, 2.4.2.8 | - | -
rxn01859: Deoxyadenosine:orthophosphate ribosyltransferase | Phosphate + H+ + Deoxyadenosine <=> Adenine + deoxyribose-1-phosphate | cytosol | 2.4.2.1, 2.4.2.4 | - | -
rxn01446: Deoxyguanosine:orthophosphate ribosyltransferase | Phosphate + H+ + Deoxyguanosine <=> Guanine + deoxyribose-1-phosphate | cytosol | 2.4.2.1, 2.4.2.4 | - | -
rxn00915: GMP:pyrophosphate phosphoribosyltransferase | PRPP + Guanine => PPi + GMP | cytosol | 2.4.2.7, 2.4.2.8, 2.4.2.22 | - | -
rxn00239: ATP:(d)GMP phosphotransferase | ATP + GMP <=> ADP + GDP | cytosol | 2.7.4.8 | - | -
rxn00913: Guanosine 5'-monophosphate phosphohydrolase | H2O + GMP => Phosphate + H+ + Guanosine | cytosol | 3.1.3.5, 3.1.3.5 | - | -
rxn01548: guanosine:orthophosphate ribosyltransferase | Phosphate + H+ + Guanosine <=> Guanine + Ribose 1-phosphate | cytosol | 2.4.2.1, 2.4.2.15 | - | -
rxn01358: inosine:orthophosphate ribosyltransferase | Phosphate + H+ + Inosine <=> HYXN + Ribose 1-phosphate | cytosol | 2.4.2.1, 2.4.2.15 | - | -
rxn00836: IMP:pyrophosphate phosphoribosyltransferase | PRPP + HYXN => PPi + IMP | cytosol | 2.4.2.8 | - | -
rxn00831: Inosine 5'-monophosphate phosphohydrolase | H2O + IMP => Phosphate + H+ + Inosine | cytosol | 3.1.3.5, 3.1.3.5 | - | -
rxn00834: IMP:NAD+ oxidoreductase | H2O + NAD + IMP <=> NADH + H+ + XMP | cytosol | 1.1.1.205 | - | -
rxn00916: Xanthosine-5'-phosphate:ammonia ligase (AMP-forming) | ATP + NH3 + XMP <=> PPi + AMP + H+ + GMP | cytosol | 6.3.4.1, 6.3.5.2 | - | -
rxn00917: Xanthosine-5'-phosphate:L-glutamine amido-ligase (AMP-forming) | H2O + ATP + L-Glutamine + XMP => PPi + AMP + L-Glutamate + H+ + GMP | cytosol | 6.3.5.2 | - | -
rxn01961: Xanthosine 5'-phosphate phosphohydrolase | H2O + XMP => Phosphate + H+ + Xanthosine | cytosol | 3.1.3.5, 3.1.3.5 | - | -
rxn01649: Xanthosine:orthophosphate ribosyltransferase | Phosphate + H+ + Xanthosine <=> XAN + Ribose 1-phosphate | cytosol | 2.4.2.1 | - | -
rxn01544: XMP:pyrophosphate phosphoribosyltransferase | PRPP + XAN => PPi + XMP | cytosol | 2.4.2.22, 2.4.2.8 | - | -
rxn00838: IMP:L-aspartate ligase (GDP-forming) | GTP + L-Aspartate + IMP <=> Phosphate + GDP + 2 H+ + Adenylosuccinate | cytosol | 6.3.4.4 | - | -
rxn00800: N6-(1,2-Dicarboxyethyl)AMP AMP-lyase | Adenylosuccinate <=> AMP + Fumarate | cytosol | 4.3.2.2 | - | -
rxn03136: 1-(5'-Phosphoribosyl)-5-amino-4-(N-succinocarboxamide)-imidazole | SAICAR <=> Fumarate + AICAR | cytosol | 4.3.2.2 | - | -
rxn01985: Deoxyinosine:orthophosphate ribosyltransferase | Phosphate + H+ + Deoxyinosine <=> HYXN + deoxyribose-1-phosphate | cytosol | 2.4.2.1, 2.4.2.4 | - | -
rxn00301: Guanosine 5'-triphosphate pyrophosphohydrolase | H2O + GTP => PPi + GMP | cytosol | 3.6.1.8, 3.6.1.19 | - | -
rxn00303: ATP:GTP 3'-pyrophosphotransferase | ATP + GTP => AMP + Guanosine 5'-triphosphate,3'-diphosphate | cytosol | 2.7.6.5 | - | -
rxn02449: Guanosine 3'-diphosphate 5'-triphosphate 5'-phosphohydrolase | H2O + Guanosine 5'-triphosphate,3'-diphosphate => Phosphate + H+ + Guanosine 3',5'-bis(diphosphate) | cytosol | 3.6.1.11, 3.6.1.40 | - | -
rxn00304: GTP:pyruvate O2-phosphotransferase | GDP + Phosphoenolpyruvate => Pyruvate + GTP | cytosol | 2.7.1.40 | - | -
rxn00514: Inosine 5'-triphosphate pyrophosphohydrolase | H2O + ITP => PPi + IMP | cytosol | 3.6.1.8, 3.6.1.19 | - | -
rxn00775: ADPribose ribophosphohydrolase | H2O + ADPribose => AMP + ribose-5-phosphate | cytosol | 3.6.1.13 | - | -
rxn00790: 5-Phosphoribosylamine:pyrophosphate phosphoribosyltransferase | H2O + L-Glutamine + PRPP => PPi + L-Glutamate + 5-Phosphoribosylamine | cytosol | 2.4.2.14 | - | -
rxn02895: 5-Phospho-D-ribosylamine:glycine ligase (ADP-forming) | ATP + Glycine + 5-Phosphoribosylamine => ADP + Phosphate + H+ + GAR | cytosol | 6.3.4.13 | - | -
rxn03004: 10-Formyltetrahydrofolate:5'-phosphoribosylglycinamide | 10-Formyltetrahydrofolate + GAR => H+ + Tetrahydrofolate + N-Formyl-GAR | cytosol | 2.1.2.2 | - | -
rxn03084: 5'-Phosphoribosylformylglycinamide:L-glutamine amido-ligase | H2O + ATP + L-Glutamine + N-Formyl-GAR => ADP + Phosphate + L-Glutamate + H+ + 5'-Phosphoribosylformylglycinamidine | cytosol | 6.3.5.3 | - | -
rxn02937: 2-(Formamido)-N1-(5-phosphoribosyl)acetamidine cyclo-ligase | ATP + 5'-Phosphoribosylformylglycinamidine <=> ADP + Phosphate + H+ + AIR | cytosol | 6.3.3.1 | - | -
rxn01354: dATP:pyruvate O2-phosphotransferase | Phosphoenolpyruvate + dGDP => Pyruvate + dGTP | cytosol | 2.7.1.40 | - | -
rxn01351: 2'-Deoxyguanosine 5'-triphosphate pyrophosphohydrolase | H2O + dGTP => PPi + dGMP | cytosol | 3.6.1.19 | - | -
rxn01445: 2'-Deoxyguanosine 5'-monophosphate phosphohydrolase | H2O + dGMP => Phosphate + H+ + Deoxyguanosine | cytosol | 3.1.3.5, 3.1.3.5 | - | -
rxn01352: dGTP triphosphohydrolase | H+ + Deoxyguanosine + Triphosphate => H2O + dGTP | cytosol | 3.1.5.1 | - | -
rxn01962: XTP pyrophosphohydrolase | H2O + XTP => PPi + XMP | cytosol | 3.6.1.19 | - | -
rxn02518: 2'-Deoxyinosine-5'-triphosphate pyrophosphohydrolase | H2O + dITP => PPi + dIMP | cytosol | 3.6.1.19 | - | -
rxn03039: 1-(5'-Phosphoribosyl)-5-amino-4-imidazolecarboxamide:pyrophosphate | PRPP + 5-Amino-4-imidazolecarboxyamide => PPi + AICAR | cytosol | 2.4.2.7 | - | -
rxn05115: 5-carboxyamino-1-(5-phospho-D-ribosyl)imidazole carboxymutase | 5'-Phosphoribosyl-4-carboxy-5-aminoimidazole => H+ + 5-phosphoribosyl-5-carboxyaminoimidazole | cytosol | 5.4.99.18 | - | -
rxn05234: Ribonucleotide reductase: GTP | GTP + trdrd => H2O + dGTP + trdox | cytosol | 1.17.4.2 | - | -